Organism: Jinshanibacter zhutongyuii CF-458, genome GCF_004295645.1 (Gammaproteobacteria); 5 of 5 orthologous groups of one pathway present.

- GcvP1, Glycine cleavage system protein P (pyridoxal-binding), N-terminal domain (COG0403; EC 1.4.4.2): EKN56_RS02890 (WP_130590433.1, 959 aa)
  N(6)-[(R)-lipoyl]-L-lysyl-[glycine-cleavage complex H protein] + glycine + H(+) = N(6)-[(R)-S(8)-aminomethyldihydrolipoyl]-L-lysyl-[glycine-cleavage complex H protein] + CO2
- GcvP2, Glycine cleavage system protein P (pyridoxal-binding), C-terminal domain (COG1003; EC 1.4.4.2): EKN56_RS02890 (WP_130590433.1, 959 aa)
  N(6)-[(R)-lipoyl]-L-lysyl-[glycine-cleavage complex H protein] + glycine + H(+) = N(6)-[(R)-S(8)-aminomethyldihydrolipoyl]-L-lysyl-[glycine-cleavage complex H protein] + CO2
- GcvT, Glycine cleavage system protein T (aminomethyltransferase) (COG0404; EC 2.1.2.10): EKN56_RS02880 (WP_130590431.1, 368 aa)
  N(6)-[(R)-S(8)-aminomethyldihydrolipoyl]-L-lysyl-[protein] + (6S)-5,6,7,8-tetrahydrofolate = N(6)-[(R)-dihydrolipoyl]-L-lysyl-[protein] + (6R)-5,10-methylene-5,6,7,8-tetrahydrofolate + NH4(+)
- GcvH, Glycine cleavage system protein H (lipoate-binding) (COG0509): EKN56_RS02885 (WP_130590432.1, 129 aa), EKN56_RS11855 (WP_130591970.1, 130 aa)
- Lpd, Dihydrolipoyl dehydrogenase (COG1249; EC 1.8.1.4): EKN56_RS00760 (WP_130590074.1, 482 aa), EKN56_RS13765 (WP_130592305.1, 474 aa), EKN56_RS19260 (WP_130593268.1, 450 aa)
  N(6)-[(R)-dihydrolipoyl]-L-lysyl-[protein] + NAD(+) = N(6)-[(R)-lipoyl]-L-lysyl-[protein] + NADH + H(+)

Pathway or system: Glycine cleavage.
